One subsystem of AGORA2 Acinetobacter sp WC 141, a genome-scale metabolic model of Acinetobacter sp WC 141, version 2.01: 10 reactions and 20 genes.

1. Alanine Racemase, EC 5.1.1.1
   L-alanine ⇌ D-alanine  (cytosol)
   Genes: 903915.3.441.peg or 903915.3.2140.peg or 903915.3.2459.peg

2. D-alanine--D-alanine ligase (EC 6.3.2.4)
   2 D-alanine + ATP → ADP + D-Alanyl-D-alanine + proton + hydrogenphosphate  (cytosol)

3. D-Amino acid dehydrogenase, EC 1.4.99.1
   D-alanine + Flavin adenine dinucleotide oxidized + Water → Flavin adenine dinucleotide reduced + Ammonium + Pyruvate  (cytosol)
   Genes: ACINWC141_RS08600 or ACINWC141_RS02250

4. ala-L[c]:3-oxopropanoate aminotransferase, EC 2.6.1.18
   2-methyl-3-oxopropanoate + L-alanine ⇌ (S)-3-aminoisobutyric acid + Pyruvate  (cytosol)
   Genes: ACINWC141_RS04890

5. Argininosuccinate Lyase, EC 4.3.2.1
   N(omega)-(L-Arginino)succinate ⇌ L-arginine + Fumarate  (cytosol)
   Genes: 903915.3.2850_26.peg or 903915.3.3423_25.peg

6. Argininosuccinate Synthase, EC 6.3.4.5
   L-aspartate + ATP + L-citrulline → AMP + N(omega)-(L-Arginino)succinate + proton + Diphosphate  (cytosol)
   Genes: 903915.3.1773_23.peg

7. Asparagine Synthase (Glutamine-Hydrolysing), EC 6.3.5.4
   L-aspartate + ATP + L-glutamine + Water → AMP + L-asparagine + L-glutamate + proton + Diphosphate  (cytosol)

8. L-Asparagine Amidohydrolase / Cyanoamino Acid Metabolism / Nitrogen Metabolism Ec:3.5.1.1 Ec:3.5.1.38
   L-asparagine + Water → L-aspartate + Ammonium  (cytosol)
   Genes: 903915.3.3306_15.peg or 903915.3.809_15.peg

9. L-aspartase, EC 4.3.1.1
   L-aspartate → Fumarate + Ammonium  (cytosol)
   Genes: ACINWC141_RS17055

10. Aspartate Transaminase, EC 2.6.1.1
   2-Oxoglutarate + L-aspartate ⇌ L-glutamate + Oxaloacetate  (cytosol)
   Genes: 903915.3.1512.peg or 903915.3.1684.peg or 903915.3.2304.peg or 903915.3.2809.peg or 903915.3.2896.peg or 903915.3.806.peg or 903915.3.844.peg or 903915.3.857.peg

Genes: 903915.3.441.peg, 903915.3.2140.peg, 903915.3.2459.peg, 903915.3.2850_26.peg, 903915.3.3423_25.peg, 903915.3.1773_23.peg, ACINWC141_RS17055, 903915.3.1512.peg, 903915.3.1684.peg, 903915.3.2304.peg, 903915.3.2809.peg, 903915.3.2896.peg, 903915.3.806.peg, 903915.3.844.peg, 903915.3.857.peg, ACINWC141_RS08600, ACINWC141_RS02250, ACINWC141_RS04890, 903915.3.3306_15.peg, 903915.3.809_15.peg

Subsystem: Alanine and aspartate metabolism